Carbohydrate-active enzymes of one genome, by CAZy family (locus or protein name [GenBank protein]).
Glycoside Hydrolases (GH) in 25 proteins; GlycosylTransferases (GT) in 21 proteins; Polysaccharide Lyases (PL) in 5 proteins; Carbohydrate Esterases (CE) in 1 proteins; Auxiliary Activitys (AA) in 1 proteins; Carbohydrate-Binding Modules (CBM) in 11 proteins

GH1
  EKO29_00255 [AZQ86148.1]
GH3
  EKO29_13115 [AZQ84850.1]
  EKO29_06045 [AZQ83634.1]
GH13
  EKO29_08030 [AZQ83968.1]
  EKO29_02030 [AZQ82943.1]
  EKO29_08305 [AZQ84020.1]
GH16
  EKO29_13130 [AZQ84852.1]
GH23
  EKO29_13650 (MltF) [AZQ84941.1]
  EKO29_07030 [AZQ83803.1]
  EKO29_00050 [AZQ82605.1]
  EKO29_19175 [AZQ85930.1]
GH23+CBM50+CBM50+CBM50
  EKO29_11840 [AZQ84645.1]
GH31
  EKO29_08035 [AZQ86265.1]
GH73
  EKO29_16945 (FlgJ) [AZQ85527.1]
GH77
  EKO29_08310 (MalQ) [AZQ84021.1]
GH94
  EKO29_00295 [AZQ82639.1]
GH103
  EKO29_13250 [AZQ84873.1]
  EKO29_07650 [AZQ83904.1]
GHnc
  EKO29_06785 [AZQ86247.1]
  EKO29_14435 [AZQ85071.1]
  EKO29_17295 [AZQ85591.1]
  EKO29_11995 (MltG) [AZQ86314.1]
  EKO29_16335 [AZQ86381.1]
GT2
  EKO29_09710 [AZQ84272.1]
  EKO29_01610 [AZQ82863.1]
  EKO29_01585 [AZQ82858.1]
GT4
  EKO29_01605 [AZQ82862.1]
  EKO29_01575 [AZQ82857.1]
  EKO29_16545 [AZQ85452.1]
  EKO29_16555 [AZQ85454.1]
  EKO29_01070 [AZQ82768.1]
  EKO29_01570 [AZQ82856.1]
  EKO29_16525 [AZQ85448.1]
  EKO29_01075 [AZQ82769.1]
GT19
  EKO29_08735 [AZQ84096.1]
GT28
  EKO29_18000 (MurG) [AZQ85723.1]
GT30
  EKO29_19350 [AZQ86421.1]
GT35
  EKO29_08325 [AZQ84023.1]
GT51
  EKO29_03400 (MrcB) [AZQ83185.1]
  EKO29_01140 [AZQ86174.1]
GT81
  EKO29_02035 [AZQ82944.1]
GT119
  EKO29_18005 (FtsW) [AZQ85724.1]
  EKO29_16330 (RodA) [AZQ85413.1]
GTnc
  EKO29_16595 (PseG) [AZQ85462.1]
PL6
  EKO29_05455 [AZQ83536.1]
PL7
  EKO29_13345 [AZQ84888.1]
  EKO29_13360 [AZQ84891.1]
PL12
  EKO29_16530 [AZQ85449.1]
PL17
  EKO29_05460 [AZQ83537.1]
CE11
  EKO29_17970 [AZQ85717.1]
AA10+CBM73
  EKO29_16200 [AZQ85389.1]
CBM6
  EKO29_07345 [AZQ83857.1]
CBM41+CBM48+GH13
  EKO29_07955 (PulA) [AZQ83953.1]
CBM48+GH13
  EKO29_08315 (GlgX) [AZQ84022.1]
CBM50
  EKO29_01855 [AZQ82910.1]
  EKO29_00090 [AZQ82612.1]
  EKO29_04175 (PilW) [AZQ83319.1]
  EKO29_14815 [AZQ86364.1]
CBMnc
  EKO29_00305 [AZQ82641.1]

Together, these records describe Colwellia sp. Arc7-635.